Organism: Zea mays
Source: MapMan bin assignment (PLAZA 5.0)

Genes assigned to this bin (1):
- LOC100275624 (Arabinosyltransferase XEG113)

MapMan bin: Protein modification > glycosylation > O-linked glycosylation > hydroxyproline O-linked glycosylation > arabinosyltransferase (XEG113)
Identifier: 18.1.2.1.3
Parent bin: Protein modification > glycosylation > O-linked glycosylation > hydroxyproline O-linked glycosylation
